# Amino acid metabolism > degradation > arginine

Organism: Helianthus annuus
Source: MapMan bin assignment (PLAZA 5.0)

Amino acid metabolism > degradation > arginine > arginase (2):
HanXRQChr16g0519941, HanXRQChr16g0519961

Amino acid metabolism > degradation > arginine > urease (1):
- HanXRQChr12g0385371

Amino acid metabolism > degradation > arginine > urease accessory protein activities (3):
- HanXRQChr08g0230021
- HanXRQChr12g0369481
- HanXRQChr12g0381511

Identifier: 4.2.1
Parent bin: Amino acid metabolism > degradation
Child terms with annotated genes: Amino acid metabolism > degradation > arginine > arginase (2); Amino acid metabolism > degradation > arginine > urease (1); Amino acid metabolism > degradation > arginine > urease accessory protein activities (3)
